Organism: Oxynema acuminatum PCC 6304. Proteins placed by automatic annotation (unreviewed entries).

Sub-pathway: FAD from FMN
Step 1 of 1: FAD synthase (EC 2.7.7.2); riboflavin kinase (EC 2.7.1.26). Genes: Oscil6304_4415 (K9TN10)
  FMN + ATP + H(+) = FAD + diphosphate [RHEA:17237]
  riboflavin + ATP = FMN + ADP + H(+) [RHEA:14357]

Pathway: FAD biosynthesis (cofactor biosynthesis) in Oxynema acuminatum PCC 6304.
